A KEGG organism pathway
Organism: Flammeovirgaceae bacterium (Prokaryotes > Bacteria > Bacteroidota > unclassified Flammeovirgaceae)
The steps and any description are KEGG's general ones. This genome's genes are matched to them by orthology.

## Reaction sequence 1
(1) UMP <=> UDP. ATP + UMP <=> ADP + UDP (R00158, EC 2.7.4.22). Catalysed by uridylate kinase: D770_09785.
(2) UDP <=> UTP. ATP + UDP <=> ADP + UTP (R00156, EC 2.7.4.6). Catalysed by nucleoside-diphosphate kinase: D770_18350.
(3) UTP => CTP. ATP + UTP + Ammonia <=> ADP + Orthophosphate + CTP (R00571, EC 6.3.4.2). Catalysed by CTP synthase: pyrG (D770_07550). Alternatively: ATP + UTP + L-Glutamine + H2O <=> ADP + Orthophosphate + CTP + L-Glutamate (R00573, EC 6.3.4.2). Catalysed by CTP synthase: pyrG.
(4) CTP <=> CDP. ATP + CDP <=> ADP + CTP (R00570, EC 2.7.4.6). Catalysed by nucleoside-diphosphate kinase: D770_18350.

## Reaction sequence 2
(1) ADP => dADP. dADP + Thioredoxin disulfide + H2O <=> Thioredoxin + ADP (R02017, EC 1.17.4.1). Catalysed by ribonucleoside-diphosphate reductase alpha chain: D770_15605, D770_21225; ribonucleoside-diphosphate reductase beta chain: D770_15610.
(2) dADP => dATP. ATP + dADP <=> ADP + dATP (R01137, EC 2.7.4.6). Catalysed by nucleoside-diphosphate kinase: D770_18350.
(3) New starting compound: GDP => dGDP. dGDP + Thioredoxin disulfide + H2O <=> GDP + Thioredoxin (R02019, EC 1.17.4.1). Catalysed by ribonucleoside-diphosphate reductase alpha chain: D770_15605, D770_21225; ribonucleoside-diphosphate reductase beta chain: D770_15610.
(4) dGDP => dGTP. ATP + dGDP <=> ADP + dGTP (R01857, EC 2.7.4.6). Catalysed by nucleoside-diphosphate kinase: D770_18350.
(5) New starting compound: CDP => dCDP. dCDP + Thioredoxin disulfide + H2O <=> Thioredoxin + CDP (R02024, EC 1.17.4.1). Catalysed by ribonucleoside-diphosphate reductase alpha chain: D770_15605, D770_21225; ribonucleoside-diphosphate reductase beta chain: D770_15610.
(6) dCDP <=> dCTP. ATP + dCDP <=> ADP + dCTP (R02326, EC 2.7.4.6). Catalysed by nucleoside-diphosphate kinase: D770_18350.
(7) New starting compound: UDP => dUDP. dUDP + Thioredoxin disulfide + H2O <=> Thioredoxin + UDP (R02018, EC 1.17.4.1). Catalysed by ribonucleoside-diphosphate reductase alpha chain: D770_15605, D770_21225; ribonucleoside-diphosphate reductase beta chain: D770_15610.
(8) dUDP <=> dUTP. ATP + dUDP <=> ADP + dUTP (R02331, EC 2.7.4.6). Catalysed by nucleoside-diphosphate kinase: D770_18350.

## Reaction sequence 3
(1) L-Glutamine => Carbamoyl phosphate. 2 ATP + L-Glutamine + HCO3- + H2O <=> 2 ADP + Orthophosphate + L-Glutamate + Carbamoyl phosphate (R00575, EC 6.3.5.5). Catalysed by carbamoyl-phosphate synthase large subunit: D770_00825, D770_11180; carbamoyl-phosphate synthase small subunit: D770_09555.
(2) Carbamoyl phosphate => N-Carbamoyl-L-aspartate. Carbamoyl phosphate + L-Aspartate <=> Orthophosphate + N-Carbamoyl-L-aspartate (R01397, EC 2.1.3.2). Catalysed by aspartate carbamoyltransferase catalytic subunit: pyrB (D770_19535).
(3) N-Carbamoyl-L-aspartate <=> (S)-Dihydroorotate. (S)-Dihydroorotate + H2O <=> N-Carbamoyl-L-aspartate (R01993, EC 3.5.2.3). Catalysed by dihydroorotase: D770_21470, D770_12325.
(4) (S)-Dihydroorotate <=> Orotate. (S)-Dihydroorotate + Quinone <=> Orotate + Hydroquinone (R01868, EC 1.3.5.2). Catalysed by dihydroorotate dehydrogenase: D770_07795.
(5) Orotate + 5-Phospho-alpha-D-ribose 1-diphosphate <=> Orotidine 5'-phosphate. Orotidine 5'-phosphate + Diphosphate <=> Orotate + 5-Phospho-alpha-D-ribose 1-diphosphate (R01870, EC 2.4.2.10). Catalysed by orotate phosphoribosyltransferase: D770_06405.
(6) Orotidine 5'-phosphate => UMP. Orotidine 5'-phosphate <=> UMP + CO2 (R00965, EC 4.1.1.23). Catalysed by orotidine-5'-phosphate decarboxylase: D770_07780.

## Reaction sequence 4 (genes listed for only part of it)
(1) UDP => dUDP. Reaction R02018 (D770_15605, D770_21225, D770_15610), as in step 7 of reaction sequence 2.
(2) dUDP <=> dUTP. Reaction R02331 (D770_18350), as in step 8 of reaction sequence 2.
(3) dUTP => dUMP. dUTP + H2O <=> dUMP + Diphosphate (R02100, EC 3.6.1.23). Catalysed by dUTP diphosphatase: dut (D770_21680).
(4) dUMP => dTMP. dUMP + 5,10-Methylenetetrahydrofolate <=> Dihydrofolate + dTMP (R02101, EC 2.1.1.45). Catalysed by thymidylate synthase: D770_27085.
(5) dTMP => dTDP. Reaction R02094. No gene is listed for this step.
(6) dTDP <=> dTTP. ATP + dTDP <=> ADP + dTTP (R02093, EC 2.7.4.6). Catalysed by nucleoside-diphosphate kinase: D770_18350.

## Further reactions
- 3-Oxopropanoate => 3-Hydroxypropanoate. 3-Hydroxypropanoate + NADP+ <=> 3-Oxopropanoate + NADPH + H+ (R09289, EC 1.1.1.-). Catalysed by 3-hydroxy acid dehydrogenase / malonic semialdehyde reductase: D770_07915.
- Uracil => UMP. UMP + Diphosphate <=> Uracil + 5-Phospho-alpha-D-ribose 1-diphosphate (R00966, EC 2.4.2.9). Catalysed by uracil phosphoribosyltransferase: upp (D770_10800); pyrimidine operon attenuation protein / uracil phosphoribosyltransferase: D770_19530, D770_08185.
- UMP => Uridine. UMP + H2O <=> Uridine + Orthophosphate (R00963, EC 3.1.3.5). Catalysed by 5'-nucleotidase: D770_19320; 5'-nucleotidase: D770_01250; 5'/3'-nucleotidase: D770_00475, surE (D770_25075).
- Uridine => UMP. ATP + Uridine <=> ADP + UMP (R00964, EC 2.7.1.48). Catalysed by uridine kinase: D770_18375.
- Uridine => UMP. UTP + Uridine <=> UDP + UMP (R00967). Catalysed by uridine kinase: D770_18375.
- Uridine => UMP. GTP + Uridine <=> GDP + UMP (R00968, EC 2.7.1.48). Catalysed by uridine kinase: D770_18375.
- Uridine => UMP. ITP + Uridine <=> IDP + UMP (R00970). Catalysed by uridine kinase: D770_18375.
- Uridine <=> Uracil. Uridine + Orthophosphate <=> Uracil + alpha-D-Ribose 1-phosphate (R01876, EC 2.4.2.3). Catalysed by uridine phosphorylase: D770_07755.
- Uridine => UMP. dGTP + Uridine <=> dGDP + UMP (R01880). Catalysed by uridine kinase: D770_18375.
- Uridine => UMP. dTTP + Uridine <=> dTDP + UMP (R02097). Catalysed by uridine kinase: D770_18375.
- Uridine => UMP. dCTP + Uridine <=> dCDP + UMP (R02327). Catalysed by uridine kinase: D770_18375.
- Uridine => UMP. dUTP + Uridine <=> dUDP + UMP (R02332). Catalysed by uridine kinase: D770_18375.
- dUMP => Deoxyuridine. dUMP + H2O <=> Deoxyuridine + Orthophosphate (R02102, EC 3.1.3.5). Catalysed by 5'-nucleotidase: D770_19320; 5'-nucleotidase: D770_01250; 5'/3'-nucleotidase: D770_00475, surE.
- Deoxyuridine => dUMP. ATP + Deoxyuridine <=> ADP + dUMP (R02099, EC 2.7.1.21). Catalysed by thymidine kinase: D770_16925.
- Deoxyuridine <=> Uracil. Deoxyuridine + Orthophosphate <=> Uracil + 2-Deoxy-D-ribose 1-phosphate (R02484, EC 2.4.2.3). Catalysed by uridine phosphorylase: D770_07755.
- dTMP => Thymidine. dTMP + H2O <=> Thymidine + Orthophosphate (R01569, EC 3.1.3.5). Catalysed by 5'-nucleotidase: D770_19320; 5'-nucleotidase: D770_01250; 5'/3'-nucleotidase: D770_00475, surE.
- Thymidine => dTMP. ATP + Thymidine <=> ADP + dTMP (R01567, EC 2.7.1.21). Catalysed by thymidine kinase: D770_16925.
- dTTP => dTMP. dTTP + H2O <=> dTMP + Diphosphate (R11323, EC 3.6.1.-). Catalysed by nucleoside triphosphate pyrophosphatase: D770_00170.
- UTP => UMP. UTP + H2O <=> UMP + Diphosphate (R00662, EC 3.6.1.-). Catalysed by nucleoside triphosphate pyrophosphatase: D770_00170.
- CTP => CMP. CTP + H2O <=> CMP + Diphosphate (R00515, EC 3.6.1.-). Catalysed by nucleoside triphosphate pyrophosphatase: D770_00170.
- Cytosine => Uracil. Cytosine + H2O <=> Uracil + Ammonia (R00974, EC 3.5.4.1). Catalysed by cytosine/creatinine deaminase: D770_04640.
- Cytidine => CMP. ATP + Cytidine <=> ADP + CMP (R00513, EC 2.7.1.48). Catalysed by uridine kinase: D770_18375.
- CMP => Cytidine. CMP + H2O <=> Cytidine + Orthophosphate (R00511, EC 3.1.3.5). Catalysed by 5'-nucleotidase: D770_19320; 5'-nucleotidase: D770_01250; 5'/3'-nucleotidase: D770_00475, surE.
- Cytidine => CMP. UTP + Cytidine <=> UDP + CMP (R00516). Catalysed by uridine kinase: D770_18375.
- CMP <=> CDP. ATP + CMP <=> ADP + CDP (R00512, EC 2.7.4.25). Catalysed by CMP/dCMP kinase: cmk (D770_07620).
- dCMP => dUMP. dCMP + H2O <=> dUMP + Ammonia (R01663, EC 3.5.4.12). Catalysed by dCMP deaminase: D770_26160.
- dCMP => Deoxycytidine. dCMP + H2O <=> Deoxycytidine + Orthophosphate (R01664, EC 3.1.3.5). Catalysed by 5'-nucleotidase: D770_19320; 5'-nucleotidase: D770_01250; 5'/3'-nucleotidase: D770_00475, surE.
- Deoxycytidine => dCMP. ATP + Deoxycytidine <=> ADP + dCMP (R01666, EC 2.7.1.74). Catalysed by deoxyadenosine/deoxycytidine kinase: D770_00295.
- dCMP <=> dCDP. ATP + dCMP <=> ADP + dCDP (R01665, EC 2.7.4.25). Catalysed by CMP/dCMP kinase: cmk.
- 2'-Deoxy-5-hydroxymethylcytidine-5'-diphosphate => 2'-Deoxy-5-hydroxymethylcytidine-5'-triphosphate. 2'-Deoxy-5-hydroxymethylcytidine-5'-diphosphate + ATP <=> 2'-Deoxy-5-hydroxymethylcytidine-5'-triphosphate + ADP (R00139, EC 2.7.4.6). Catalysed by nucleoside-diphosphate kinase: D770_18350.
- Deoxycytidine => Deoxyuridine. Deoxycytidine + H2O <=> Deoxyuridine + Ammonia (R02485, EC 3.5.4.5). Catalysed by cytidine deaminase: D770_07845.
- Cytidine => CMP. GTP + Cytidine <=> GDP + CMP (R00517, EC 2.7.1.48). Catalysed by uridine kinase: D770_18375.
- Cytidine => CMP. dATP + Cytidine <=> dADP + CMP (R01548). Catalysed by uridine kinase: D770_18375.
- Cytidine => Uridine. Cytidine + H2O <=> Uridine + Ammonia (R01878, EC 3.5.4.5). Catalysed by cytidine deaminase: D770_07845.
- Cytidine => CMP. dGTP + Cytidine <=> dGDP + CMP (R02091). Catalysed by uridine kinase: D770_18375.
- Cytidine => CMP. dCTP + Cytidine <=> dCDP + CMP (R02371). Catalysed by uridine kinase: D770_18375.
- Cytidine => CMP. dUTP + Cytidine <=> dUDP + CMP (R02372). Catalysed by uridine kinase: D770_18375.
- 5-Methylcytosine => Thymine. 5-Methylcytosine + H2O <=> Thymine + Ammonia (R01411, EC 3.5.4.1). Catalysed by cytosine/creatinine deaminase: D770_04640.
- 3'-UMP => Uridine. 3'-UMP + H2O <=> Uridine + Orthophosphate (R01877, EC 3.1.3.6). Catalysed by 5'/3'-nucleotidase: D770_00475, surE.
- 3'-CMP => Cytidine. 3'-CMP + H2O <=> Cytidine + Orthophosphate (R02370, EC 3.1.3.6). Catalysed by 5'/3'-nucleotidase: D770_00475, surE.

## Compounds on the reference map, across all species
UDP; DNA; RNA; CMP; CTP; L-Glutamine; UTP; Urea; beta-Alanine; UMP; Uracil; CDP; 5-Phospho-alpha-D-ribose 1-diphosphate; Carbamoyl phosphate; Thymine; Thymidine; 3-Oxopropanoate; dCMP; Orotate; Uridine; (S)-Dihydroorotate; dTDP; dTMP; dUMP; Cytosine; Malonate; 5,6-Dihydrouracil; N-Carbamoyl-L-aspartate; dCTP; dTTP; dUTP; Cytidine; Deoxyuridine; 2-Deoxy-D-ribose 1-phosphate; dCDP; Barbiturate; Deoxycytidine; 3',5'-Cyclic CMP; 3-Hydroxypropanoate; Orotidine 5'-phosphate; Pseudouridine 5'-phosphate; (R)-3-Amino-2-methylpropanoate; dUDP; 3'-UMP; Carbamate; Pseudouridine; Methylmalonate; 2',3'-Cyclic CMP; 2',3'-Cyclic UMP; 5-Methylcytosine; 3-Ureidopropionate; 5-Hydroxymethyldeoxycytidylate; 5-Methylbarbiturate; 3'-CMP; P1,P4-Bis(5'-uridyl) tetraphosphate; 2'-Deoxy-5-hydroxymethylcytidine-5'-diphosphate; 2'-Deoxy-5-hydroxymethylcytidine-5'-triphosphate; 3-Oxo-3-ureidopropanoate; (Z)-3-Ureidoacrylate peracid; (Z)-3-Peroxyaminoacrylate; Aminoacrylate; Ureidoacrylate; 3-Oxo-3-ureidoisobutyrate; (R)-5,6-Dihydrothymine; (R)-3-Ureidoisobutyrate; 3',5'-Cyclic UMP

This pathway is Pyrimidine metabolism - Flammeovirgaceae bacterium.
KEGG pathway fbt00240
Class: Metabolism > Nucleotide metabolism

## Modules complete in this genome
- Pyrimidine ribonucleotide biosynthesis, UMP => UDP/UTP,CDP/CTP (M00052)
- Deoxyribonucleotide biosynthesis, ADP/GDP/CDP/UDP => dATP/dGTP/dCTP/dUTP (M00053)

## Related pathways
- Pentose phosphate pathway; Arginine biosynthesis; Alanine, aspartate and glutamate metabolism; Valine, leucine and isoleucine degradation; beta-Alanine metabolism
